Primary bile acid biosynthesis in Frankia symbiont subsp. Datisca glomerata
Subsystem of Path2Models BMID000000141038, a genome-scale metabolic model of Frankia symbiont subsp. Datisca glomerata. It holds 3 reactions and 3 genes.
The model assigns no subsystems; reactions are grouped by the KEGG pathway of their KEGG reaction, so a group may be only a fragment of its pathway. Arrows are two-way because the pipeline did not curate directions.

1. 3alpha,7alpha-dihydroxy-5beta-cholestanoyl-CoA 25-epimerase (MNXR18350_i), EC 5.1.99.4
   (25R)-3alpha,7alpha-dihydroxy-5beta-cholestan-26-oyl-CoA(4-) <=> (25S)-3α,7α-dihydroxy-5β-cholestanoyl-CoA  (intracellular)
   Genes: FsymDg_2660 or MetaCyc_GHLT_2683_MONOMER

2. 3alpha,7alpha,12alpha-trihydroxy-5beta-cholestan-26-oyl-CoA 25-epimerase (MNXR60899_i), EC 5.1.99.4
   (25R)-3alpha,7alpha,12alpha-trihydroxy-5beta-cholestan-26-oyl-CoA(4-) <=> (25S)-3α,7α,12α-trihydroxy-5β-cholestanoyl-CoA  (intracellular)
   Genes: FsymDg_2660 or MetaCyc_GHLT_2683_MONOMER

3. choloyl-CoA hydrolase (MNXR5910_i), EC 3.1.2.27
   H2O + choloyl-CoA <=> H(+) + CoA + cholate  (intracellular)
   Genes: MetaCyc_GHLT_3009_MONOMER

Genes: FsymDg_2660, MetaCyc_GHLT_2683_MONOMER, MetaCyc_GHLT_3009_MONOMER